One subsystem of Gut microbiome atlas model msp_0816c, a genome-scale metabolic model of unclassified Lachnospiraceae (metagenomic species pangenome msp_0816c): 21 reactions.
The model file names no subsystems; reactions are grouped by the subsystem or pathway that their identifiers have in BiGG, VMH, KEGG or MetaCyc, so a group may be only a fragment of its pathway.

reaction | equation | compartment | EC | gene rule | PMID
L-Arginine carboxy-lyase | L-Arginine + H+ -> CO2 + Agmatine | cytosol | 4.1.1.19 | - | -
Agmatine iminohydrolase | H2O + Agmatine -> NH3 + N-Carbamoylputrescine | cytosol | 3.5.3.12 | - | -
N-Carbamoylputrescine amidohydrolase | H2O + 2 H+ + N-Carbamoylputrescine -> CO2 + NH3 + Putrescine | cytosol | 3.5.1.53 | - | -
Acetyl-CoA:alkane-alpha,omega-diamine N-acetyltransferase | Acetyl-CoA + Putrescine -> CoA + H+ + N-Acetylputrescine | cytosol | 2.3.1.57 | - | -
Urea:carbon-dioxide ligase (ADP-forming) | ATP + Urea + H2CO3 -> ADP + Phosphate + H+ + Allophanate | cytosol | 6.3.4.6 | - | -
L-Proline:NAD+ 5-oxidoreductase | NAD + L-Proline <-> NADH + H+ + 1-Pyrroline-5-carboxylate | cytosol | 1.5.1.2 | - | -
L-Proline:NADP+ 5-oxidoreductase | NADP + L-Proline <-> NADPH + H+ + 1-Pyrroline-5-carboxylate | cytosol | 1.5.1.2 | - | -
4-Aminobutyraldehyde:NAD+ oxidoreductase | H2O + NADP + 4-Aminobutanal -> NADPH + 2 H+ + GABA | cytosol | 1.2.1.3 | - | -
N2-Acetyl-L-ornithine:2-oxoglutarate aminotransferase | 2-Oxoglutarate + N-Acetylornithine <-> L-Glutamate + 2-Acetamido-5-oxopentanoate | cytosol | 2.6.1.11 | - | -
ATP:L-glutamate 5-phosphotransferase | ATP + L-Glutamate + H+ <-> ADP + L-Glutamyl 5-phosphate | cytosol | 2.7.2.11 | - | -
L-Glutamate-5-semialdehyde:NADP+ 5-oxidoreductase (phosphorylationg) | NADP + Phosphate + L-Glutamate5-semialdehyde <-> NADPH + L-Glutamyl 5-phosphate | cytosol | 1.2.1.41 | - | -
Acetyl-CoA:L-glutamate N-acetyltransferase | Acetyl-CoA + L-Glutamate -> CoA + H+ + N-Acetyl-L-glutamate | cytosol | 2.3.1.1 | - | -
N2-Acetyl-L-ornithine:L-glutamate N-acetyltransferase | L-Glutamate + N-Acetylornithine <-> Ornithine + N-Acetyl-L-glutamate | cytosol | 2.3.1.35 | - | -
Carbamoyl-phosphate:L-ornithine carbamoyltransferase | Ornithine + Carbamoylphosphate -> Phosphate + 2 H+ + Citrulline | cytosol | 2.1.3.3 | - | -
L-Arginine,NADPH:oxygen oxidoreductase (nitric-oxide-forming) | 3 NADPH + 4 O2 + 2 L-Arginine + 3 H+ <-> 4 H2O + 3 NADP + 2 Citrulline + 2 NO | cytosol | 1.14.13.39 | - | -
ATP:N-acetyl-L-glutamate 5-phosphotransferase | ATP + H+ + N-Acetyl-L-glutamate <-> ADP + n-acetylglutamyl-phosphate | cytosol | 2.7.2.8 | - | -
N-Acetyl-L-glutamate-5-semialdehyde:NADP+ 5-oxidoreductase | NADP + Phosphate + 2-Acetamido-5-oxopentanoate <-> NADPH + n-acetylglutamyl-phosphate | cytosol | 1.2.1.38 | - | -
4-aminobutanal:NAD+ 1-oxidoreductase | H2O + NAD + 4-Aminobutanal -> NADH + 2 H+ + GABA | cytosol | 1.2.1.19, 1.2.1.3 | - | -
trans-4-Hydroxy-L-proline:NAD+ 5-oxidoreductase | NAD + trans-4-Hydroxy-L-proline <-> NADH + H+ + 3-Hydroxy-L-1-pyrroline-5-carboxylate | cytosol | 1.5.1.2, 1.5.1.12 | - | -
trans-4-Hydroxy-L-proline:NADP+ 5-oxidoreductase | NADP + trans-4-Hydroxy-L-proline <-> NADPH + H+ + 3-Hydroxy-L-1-pyrroline-5-carboxylate | cytosol | 1.5.1.2, 1.5.1.12 | - | -
N4-Acetylaminobutanal:NAD+ oxidoreductase | H2O + NAD + N4-Acetylaminobutanal -> NADH + 2 H+ + 4-Acetamidobutanoate | cytosol | 1.2.1.3 | - | -

Subsystem: Arginine and proline metabolism